Oxidative phosphorylation in Cryptococcus wingfieldii CBS 7118

Class: Energy metabolism. Proteins placed by automatic annotation (unreviewed entries).

Other members. Genes: L198_05291 (A0A1E3IZU1), L198_03520 (A0A1E3JBP7), L198_03639 (A0A1E3JCI1)
